Organism: Helicobacter enhydrae. Proteins placed by automatic annotation (unreviewed entries).

Sub-pathway: isopentenyl diphosphate from 1-deoxy-D-xylulose 5-phosphate
Step 1 of 6: 1-deoxy-D-xylulose-5-phosphate reductoisomerase (EC 1.1.1.267). Genes: dxr (BBW65_07480, A0A1B1U7A4)
  2-C-methyl-D-erythritol 4-phosphate + NADP(+) = 1-deoxy-D-xylulose 5-phosphate + NADPH + H(+) [RHEA:13717]
Step 4 of 6: 2-C-methyl-D-erythritol 2,4-cyclodiphosphate synthase (EC 4.6.1.12); 2-C-methyl-D-erythritol 4-phosphate cytidylyltransferase (EC 2.7.7.60). Genes: ispDF (BBW65_07355, A0A1B1U7T5)
  4-CDP-2-C-methyl-D-erythritol 2-phosphate = 2-C-methyl-D-erythritol 2,4-cyclic diphosphate + CMP [RHEA:23864]
  2-C-methyl-D-erythritol 4-phosphate + CTP + H(+) = 4-CDP-2-C-methyl-D-erythritol + diphosphate [RHEA:13429]
Step 5 of 6: (E)-4-hydroxy-3-methylbut-2-enyl-diphosphate synthase (flavodoxin) (EC 1.17.7.3). Genes: ispG (BBW65_00920, A0A1B1U3X6)
  (2E)-4-hydroxy-3-methylbut-2-enyl diphosphate + oxidized [flavodoxin] + H2O + 2 H(+) = 2-C-methyl-D-erythritol 2,4-cyclic diphosphate + reduced [flavodoxin] [RHEA:43604]
Step 6 of 6: 4-hydroxy-3-methylbut-2-enyl diphosphate reductase (EC 1.17.7.4). Genes: ispH (BBW65_02795, A0A1B1U534)
  isopentenyl diphosphate + 2 oxidized [2Fe-2S]-[ferredoxin] + H2O = (2E)-4-hydroxy-3-methylbut-2-enyl diphosphate + 2 reduced [2Fe-2S]-[ferredoxin] + 2 H(+) [RHEA:24488]
  dimethylallyl diphosphate + 2 oxidized [2Fe-2S]-[ferredoxin] + H2O = (2E)-4-hydroxy-3-methylbut-2-enyl diphosphate + 2 reduced [2Fe-2S]-[ferredoxin] + 2 H(+) [RHEA:24825]

Pathway: isopentenyl diphosphate biosynthesis via DXP pathway (isoprenoid biosynthesis) in Helicobacter enhydrae.
